# KEGG_GUANINE_NUCLEOTIDE-EXCHANGE_FACTOR

Organism: Populus trichocarpa
Source: PlantGSEA

guanine nucleotide-exchange factor

Genes (1):
- Potri.006G216900
